# Arginine biosynthesis - Shewanella psychropiezotolerans
KEGG pathway spsh00220
Organism: Shewanella psychropiezotolerans (Prokaryotes > Bacteria > other Gammaproteobacteria > Shewanella)
The steps and any description are KEGG's general ones. This genome's genes are matched to them by orthology.
Only part of this genome's gene assignments is listed here.
Class: Metabolism > Amino acid metabolism

Ornithine biosynthesis, glutamate => ornithine (module M00028, complete in this genome):
1. L-Glutamate => N-Acetyl-L-glutamate. Acetyl-CoA + L-Glutamate <=> CoA + N-Acetyl-L-glutamate (R00259, EC 2.3.1.1). Catalysed by amino-acid N-acetyltransferase: FM037_26290.
2. N-Acetyl-L-glutamate => N-Acetyl-L-glutamate 5-phosphate. ATP + N-Acetyl-L-glutamate <=> ADP + N-Acetyl-L-glutamate 5-phosphate (R02649, EC 2.7.2.8). Catalysed by acetylglutamate kinase: argB (FM037_01530).
3. N-Acetyl-L-glutamate 5-phosphate => N-Acetyl-L-glutamate 5-semialdehyde. N-Acetyl-L-glutamate 5-semialdehyde + Orthophosphate + NADP+ <=> N-Acetyl-L-glutamate 5-phosphate + NADPH + H+ (R03443, EC 1.2.1.38). Catalysed by N-acetyl-gamma-glutamyl-phosphate reductase: argC (FM037_01525).
4. N-Acetyl-L-glutamate 5-semialdehyde => N-Acetylornithine. N-Acetylornithine + 2-Oxoglutarate <=> N-Acetyl-L-glutamate 5-semialdehyde + L-Glutamate (R02283, EC 2.6.1.11). Catalysed by acetylornithine/N-succinyldiaminopimelate aminotransferase: FM037_03730.
5. N-Acetylornithine => L-Ornithine. N-Acetylornithine + H2O <=> Acetate + L-Ornithine (R00669, EC 3.5.1.16). Catalysed by acetylornithine deacetylase: argE (FM037_01520).

Arginine biosynthesis, glutamate => acetylcitrulline => arginine (module M00845, partly present):
1. L-Glutamate => N-Acetyl-L-glutamate. Reaction R00259 (FM037_26290), as in step 1 of module M00028.
2. N-Acetyl-L-glutamate => N-Acetyl-L-glutamate 5-phosphate. Reaction R02649 (argB), as in step 2 of module M00028.
3. N-Acetyl-L-glutamate 5-phosphate => N-Acetyl-L-glutamate 5-semialdehyde. Reaction R03443 (argC), as in step 3 of module M00028.
4. N-Acetyl-L-glutamate 5-semialdehyde => N-Acetylornithine. Reaction R02283 (FM037_03730), as in step 4 of module M00028.
5. N-Acetylornithine + Carbamoyl phosphate => N-Acetyl-L-citrulline. Reaction R07245.
6. N-Acetyl-L-citrulline => L-Citrulline. N-Acetyl-L-citrulline + H2O <=> Acetate + L-Citrulline (R09107, EC 3.5.1.16). Catalysed by acetylornithine deacetylase: argE.
7. L-Citrulline + L-Aspartate => N-(L-Arginino)succinate. Reaction R01954.
8. N-(L-Arginino)succinate => L-Arginine + Fumarate. N-(L-Arginino)succinate <=> Fumarate + L-Arginine (R01086, EC 4.3.2.1). Catalysed by argininosuccinate lyase: argH (FM037_01545).

Ornithine-ammonia cycle (module M00978, partly present):
1. Ammonia => L-Glutamine. ATP + L-Glutamate + Ammonia <=> ADP + Orthophosphate + L-Glutamine (R00253, EC 6.3.1.2). Catalysed by glutamine synthetase: FM037_16110, FM037_26605.
2. L-Glutamine => Carbamoyl phosphate. 2 ATP + L-Glutamine + HCO3- + H2O <=> 2 ADP + Orthophosphate + L-Glutamate + Carbamoyl phosphate (R00575, EC 6.3.5.5). Catalysed by carbamoyl-phosphate synthase large subunit: carB (FM037_06745); carbamoyl-phosphate synthase small subunit: carA (FM037_06740).
3. Carbamoyl phosphate => L-Citrulline. Carbamoyl phosphate + L-Ornithine <=> Orthophosphate + L-Citrulline (R01398, EC 2.1.3.3). Catalysed by ornithine carbamoyltransferase: FM037_01535.
4. L-Citrulline => N-(L-Arginino)succinate. Reaction R01954.
5. N-(L-Arginino)succinate => L-Arginine. Reaction R01086 (argH), as in step 8 of module M00845.
6. L-Arginine => CO2 + Ammonia. Reaction R13308.

Further reactions:
  L-Glutamate <=> Ammonia. L-Glutamate + NAD+ + H2O <=> 2-Oxoglutarate + Ammonia + NADH + H+ (R00243, EC 1.4.1.2). Catalysed by glutamate dehydrogenase: FM037_12195.
  Ammonia <=> Carbamoyl phosphate. ATP + Ammonia + HCO3- <=> ADP + Carbamoyl phosphate + H2O (R00150, EC 2.7.2.2). Catalysed by carbamate kinase: arcC (FM037_08565).
  L-Glutamine => Ammonia. L-Glutamine + H2O <=> L-Glutamate + Ammonia (R00256, EC 3.5.1.2, 6.3.5.5). Catalysed by glutaminase: glsB (FM037_21230); carbamoyl-phosphate synthase large subunit: carB; carbamoyl-phosphate synthase small subunit: carA.
  2-Oxoglutarate => L-Glutamate. L-Alanine + 2-Oxoglutarate <=> Pyruvate + L-Glutamate (R00258, EC 2.6.1.2). Catalysed by alanine-synthesizing transaminase: FM037_13070.
  2-Oxoglutarate => L-Glutamate. L-Aspartate + 2-Oxoglutarate <=> Oxaloacetate + L-Glutamate (R00355, EC 2.6.1.1). Catalysed by aspartate aminotransferase: FM037_13725.

Modules complete in this genome:
  Ornithine biosynthesis, glutamate => ornithine (M00028)
